Isomerases: intramolecular transferases (EC 5.4) in the metabolic network seed_Seed158879_1 of Staphylococcus aureus (strain N315)

- chorismate hydroxymutase (rxn01258): chorismate <=> isochorismate [cytoplasm]. Genes: peg.923. EC 5.4.4.2
- 2-Phospho-D-glycerate 2,3-phosphomutase (rxn01106): (2R)-2-phosphoglycerate <=> (2R)-3-phosphoglycerate [cytoplasm]. Genes: peg.746 or peg.2289. EC 5.4.2.11, 5.4.2.12
- 2-deoxy-D-ribose 1-phosphate 1,5-phosphomutase (rxn01986): 2-deoxy-alpha-D-ribose 1-phosphate <=> 2-deoxy-D-ribose 5-phosphate [cytoplasm]. Genes: peg.137. EC 5.4.2.7
- Chorismate pyruvatemutase (rxn01256): chorismate => prephenate [cytoplasm]. Genes: peg.1609. EC 5.4.99.5
- D-Ribose 1,5-phosphomutase (rxn00778): alpha-D-ribose 1-phosphate + 2 H(+) <=> alpha-D-ribofuranose 5-phosphate [cytoplasm]. Genes: peg.137. EC 5.4.2.7
- D-mannose 6-phosphate 1,6-phosphomutase (rxn01329): alpha-D-mannose 1-phosphate <=> alpha-D-mannose 6-phosphate [cytoplasm]. Genes: peg.2365. EC 5.4.2.8, 5.4.2.2
- alpha-D-Glucose 1-phosphate 1,6-phosphomutase (rxn00704): D-glucose 6-phosphate <=> alpha-D-glucose 1-phosphate [cytoplasm]. EC 5.4.2.2, 5.4.2.5
- D-Glucosamine 1-phosphate 1,6-phosphomutase (rxn01485): alpha-D-glucosamine 6-phosphate <=> alpha-D-glucosamine 1-phosphate [cytoplasm]. Genes: peg.2037 or peg.2365. EC 5.4.2.10
- (S)-4-Amino-5-oxopentanoate 4,5-aminomutase (rxn01629): (S)-4-amino-5-oxopentanoate <=> 5-aminolevulinate [cytoplasm]. Genes: peg.1733 or peg.1541. EC 5.4.3.8
